Vitamin A metabolism in Haemonchus contortus
Subsystem of Haecon_GEMv03_fromWorm (haecon-GEM), a genome-scale metabolic model of Haemonchus contortus. It holds 9 reactions and 4 genes.

1. Lecithin Retinol Acyltransferase (11-Cis) (MAR01506), EC 1.14.14.1
   11-cis-retinol + PC-LD pool -> 2-lysolecithin pool + retinyl-ester  (cytosol)
   Evidence: PMID 1503811

2. Lecithin Retinol Acyltransferase (9-Cis) (MAR01507), EC 5.4.99.7
   9-cis-retinol + PC-LD pool -> 2-lysolecithin pool + Fatty Acid 9-Cis-Retinol  (cytosol)
   Evidence: PMID 1503811

3. Retinol Dehydrogenase (9-Cis, NADPH) (MAR01690), EC 1.1.1.105
   9-cis-retinol + NADP+ -> 9-cis-retinal + H+ + NADPH  (cytosol)
   Genes: V3C99_004111 or V3C99_013773 or V3C99_013775
   Evidence: PMID 12226107, 12372410, 12435598, 1503811, 15258582, 15322982

4. MAR02993, EC 2.5.1.18
   9-cis-retinal + H+ + NADPH + O2 -> 4-OH-retinal + H2O + NADP+  (cytosol)
   Evidence: PMID 9647871

5. MAR02960, EC 2.5.1.18
   11-cis-retinal + H+ + NADPH + O2 -> 4-OH-9-cis-retinal + H2O + NADP+  (cytosol)
   Evidence: PMID 9647871

6. Glucuronosyltransferase (MAR03031), EC 2.4.1.17
   UDP-glucuronate + Rac-5,6-Epoxy-Retinoate -> rac-5,6-epoxy-retinoyl-beta-D-glucuronide + UDP  (cytosol)
   Genes: V3C99_007540
   Evidence: PMID 10702251

7. MAR03036, EC 1.14.99.1
   H2O + 2 NAD+ + Vitamin A2 <-> 3 H+ + 2 NADH + All-Trans-3,4-Didehydroretinoate  (cytosol)
   Evidence: PMID 9647871

8. MAR03041, EC 2.1.1.6
   13,14-Epoxy-Retinol <-> 14-Hydroxy-4,14-Retro-Retinol  (cytosol)
   Evidence: PMID 9647871

9. MAR03131
   H2O + 13,14-Epoxy-Retinol <-> 13,14-Dihydroxy-Retinol  (cytosol)
   Evidence: PMID 7642543